# Carbon fixation pathways in prokaryotes - Desulfomicrobium orale
KEGG pathway doa00720
Organism: Desulfomicrobium orale (Prokaryotes > Bacteria > Thermodesulfobacteriota > Desulfomicrobium)
The steps and any description are KEGG's general ones. This genome's genes are matched to them by orthology.
Class: Metabolism > Energy metabolism

Phosphate acetyltransferase-acetate kinase pathway, acetyl-CoA => acetate (module M00579, complete in this genome):
1) Acetyl-CoA <=> Acetyl phosphate. Acetyl-CoA + Orthophosphate <=> CoA + Acetyl phosphate (R00230, EC 2.3.1.8). Catalysed by phosphate acetyltransferase: AXF15_11075.
2) Acetyl phosphate <=> Acetate. ATP + Acetate <=> ADP + Acetyl phosphate (R00315, EC 2.7.2.1). Catalysed by acetate kinase: AXF15_11070.

Reductive citrate cycle (Arnon-Buchanan cycle) (module M00173, partly present):
1) Acetyl-CoA => Pyruvate. 2 Reduced ferredoxin + Acetyl-CoA + CO2 + 2 H+ <=> 2 Oxidized ferredoxin + Pyruvate + CoA (R01196, EC 1.2.7.1, 1.2.7.11). Catalysed by 2-oxoglutarate/2-oxoacid ferredoxin oxidoreductase subunit alpha: AXF15_04460; 2-oxoglutarate/2-oxoacid ferredoxin oxidoreductase subunit beta: AXF15_04465; pyruvate-ferredoxin/flavodoxin oxidoreductase: AXF15_11095. Alternatively: Pyruvate + CoA + Oxidized flavodoxin <=> Acetyl-CoA + CO2 + Reduced flavodoxin (R10866, EC 1.2.8.1). Catalysed by pyruvate-ferredoxin/flavodoxin oxidoreductase: AXF15_11095.
2) Pyruvate => Phosphoenolpyruvate. ATP + Pyruvate + H2O <=> AMP + Phosphoenolpyruvate + Orthophosphate (R00199, EC 2.7.9.2). Catalysed by pyruvate, water dikinase: AXF15_05775, AXF15_05770, AXF15_07580.
3) Phosphoenolpyruvate => Oxaloacetate. Reaction R00345. No gene is listed for this step.
Alternative to steps 2-3: Pyruvate => Oxaloacetate. ATP + Pyruvate + HCO3- <=> ADP + Orthophosphate + Oxaloacetate (R00344, EC 6.4.1.1). Catalysed by pyruvate carboxylase: AXF15_07575.
4) Oxaloacetate => (S)-Malate. Reaction R00342. No gene is listed for this step.
5) (S)-Malate <=> Fumarate. (S)-Malate <=> Fumarate + H2O (R01082, EC 4.2.1.2). Catalysed by fumarate hydratase subunit alpha: AXF15_04090; fumarate hydratase subunit beta: AXF15_04095.
6) Fumarate <=> Succinate. Quinone + Succinate <=> Hydroquinone + Fumarate (R02164, EC 1.3.5.1). Catalysed by succinate dehydrogenase flavoprotein subunit: AXF15_04080; succinate dehydrogenase iron-sulfur subunit: frdB (AXF15_04085); succinate dehydrogenase subunit C: AXF15_04075.
7) Succinate => Succinyl-CoA. Reaction R00405. No gene is listed for this step.
8) Succinyl-CoA => 2-Oxoglutarate. 2 Reduced ferredoxin + Succinyl-CoA + CO2 + 2 H+ <=> 2 Oxidized ferredoxin + 2-Oxoglutarate + CoA (R01197, EC 1.2.7.11, 1.2.7.3). Catalysed by 2-oxoglutarate/2-oxoacid ferredoxin oxidoreductase subunit alpha: AXF15_04460; 2-oxoglutarate/2-oxoacid ferredoxin oxidoreductase subunit beta: AXF15_04465; 2-oxoglutarate ferredoxin oxidoreductase subunit delta: AXF15_04455; 2-oxoglutarate ferredoxin oxidoreductase subunit gamma: AXF15_04470.
9) 2-Oxoglutarate => Isocitrate. Isocitrate + NADP+ <=> 2-Oxoglutarate + CO2 + NADPH + H+ (R00267, EC 1.1.1.42). Catalysed by isocitrate dehydrogenase: AXF15_08670.
10) Isocitrate => cis-Aconitate. Isocitrate <=> cis-Aconitate + H2O (R01900, EC 4.2.1.3). Catalysed by aconitate hydratase: AXF15_05975.
11) cis-Aconitate => Citrate. Citrate <=> cis-Aconitate + H2O (R01325, EC 4.2.1.3). Catalysed by aconitate hydratase: AXF15_05975.
12) Citrate => (3S)-Citryl-CoA. Reaction R01322. No gene is listed for this step.
13) (3S)-Citryl-CoA => Oxaloacetate + Acetyl-CoA. Reaction R00354. No gene is listed for this step.

Further reactions:
Acetyl-CoA => Malonyl-CoA. ATP + Acetyl-CoA + HCO3- <=> ADP + Orthophosphate + Malonyl-CoA (R00742, EC 6.4.1.2). Catalysed by acetyl-CoA carboxylase carboxyl transferase subunit alpha: AXF15_05505.
10-Formyltetrahydrofolate => 5,10-Methenyltetrahydrofolate. 5,10-Methenyltetrahydrofolate + H2O <=> 10-Formyltetrahydrofolate + H+ (R01655, EC 3.5.4.9). Catalysed by methylenetetrahydrofolate dehydrogenase (NADP+) / methenyltetrahydrofolate cyclohydrolase: AXF15_04725, AXF15_03560.
5,10-Methenyltetrahydrofolate => 5,10-Methylenetetrahydrofolate. 5,10-Methylenetetrahydrofolate + NADP+ <=> 5,10-Methenyltetrahydrofolate + NADPH (R01220, EC 1.5.1.5). Catalysed by methylenetetrahydrofolate dehydrogenase (NADP+) / methenyltetrahydrofolate cyclohydrolase: AXF15_04725, AXF15_03560.
5,10-Methylenetetrahydrofolate => 5-Methyltetrahydrofolate. 5-Methyltetrahydrofolate + NAD+ <=> 5,10-Methylenetetrahydrofolate + NADH + H+ (R07168, EC 1.5.1.54). Catalysed by methylenetetrahydrofolate reductase (NADH): AXF15_11925.
Acetate => Acetyl-CoA. ATP + Acetate + CoA <=> AMP + Diphosphate + Acetyl-CoA (R00235, EC 6.2.1.1). Catalysed by acetyl-CoA synthetase: AXF15_09390, AXF15_09785, AXF15_03265.

Modules complete in this genome:
Phosphate acetyltransferase-acetate kinase pathway, acetyl-CoA => acetate (M00579)
